Vitamin B6 metabolism - Paramisgurnus dabryanus (large-scale loach)
KEGG pathway pdab00750
Organism: Paramisgurnus dabryanus (large-scale loach) (Eukaryotes > Animals > Fishes > Cypriniformes)
Derived from the reference map by orthology, which does not show that the pathway is active here.
Class: Metabolism > Metabolism of cofactors and vitamins

Reactions
* 2-Oxo-3-hydroxy-4-phosphobutanoate <=> O-Phospho-4-hydroxy-L-threonine. O-Phospho-4-hydroxy-L-threonine + 2-Oxoglutarate <=> 2-Oxo-3-hydroxy-4-phosphobutanoate + L-Glutamate (R05085, EC 2.6.1.52). Catalysed by phosphoserine aminotransferase: psat1 (135720545).
* Pyridoxine phosphate => Pyridoxal phosphate. Pyridoxine phosphate + Oxygen <=> Hydrogen peroxide + Pyridoxal phosphate (R00278, EC 1.4.3.5). Catalysed by pyridoxamine 5'-phosphate oxidase: pnpo (135744507).
* Pyridoxal => Pyridoxal phosphate. ATP + Pyridoxal <=> ADP + Pyridoxal phosphate (R00174, EC 2.7.1.35). Catalysed by pyridoxine kinase: 135746609, 135785845.
* Pyridoxal phosphate => Pyridoxal. Pyridoxal phosphate + H2O <=> Pyridoxal + Orthophosphate (R00173, EC 3.1.3.74). Catalysed by pyridoxal phosphatase: pdxp (135745713); pyridoxal phosphate phosphatase PHOSPHO2: phospho2 (135783193).
* Pyridoxine <=> Pyridoxal. Pyridoxine + Oxygen <=> Pyridoxal + Hydrogen peroxide (R01711, EC 1.4.3.5). Catalysed by pyridoxamine 5'-phosphate oxidase: pnpo.
* Pyridoxine => Pyridoxine phosphate. ATP + Pyridoxine <=> ADP + Pyridoxine phosphate (R01909, EC 2.7.1.35). Catalysed by pyridoxine kinase: 135746609, 135785845.
* Pyridoxine phosphate => Pyridoxine. Pyridoxine + Orthophosphate <=> Pyridoxine phosphate + H2O (R01911, EC 3.1.3.74). Catalysed by pyridoxal phosphatase: pdxp; pyridoxal phosphate phosphatase PHOSPHO2: phospho2.
* Pyridoxamine phosphate => Pyridoxal phosphate. Pyridoxamine phosphate + H2O + Oxygen <=> Pyridoxal phosphate + Ammonia + Hydrogen peroxide (R00277, EC 1.4.3.5). Catalysed by pyridoxamine 5'-phosphate oxidase: pnpo.
* Pyridoxamine <=> Pyridoxal. Pyridoxamine + H2O + Oxygen <=> Pyridoxal + Ammonia + Hydrogen peroxide (R01710, EC 1.4.3.5). Catalysed by pyridoxamine 5'-phosphate oxidase: pnpo.
* Pyridoxamine => Pyridoxamine phosphate. ATP + Pyridoxamine <=> ADP + Pyridoxamine phosphate (R02493, EC 2.7.1.35). Catalysed by pyridoxine kinase: 135746609, 135785845.
* Pyridoxamine phosphate => Pyridoxamine. Pyridoxamine + Orthophosphate <=> Pyridoxamine phosphate + H2O (R02494, EC 3.1.3.74). Catalysed by pyridoxal phosphatase: pdxp; pyridoxal phosphate phosphatase PHOSPHO2: phospho2.
